Organism: Bifidobacterium minimum. Proteins placed by automatic annotation (unreviewed entries).

Member: aconitate hydratase (EC 4.2.1.3). Genes: BMIN_0871 (A0A087BQ46)
  citrate = D-threo-isocitrate [RHEA:10336]
Member: 3-isopropylmalate dehydratase (EC 4.2.1.33). Genes: leuC (BMIN_1026, A0A087BRE1)
  (2R,3S)-3-isopropylmalate = (2S)-2-isopropylmalate [RHEA:32287]

Pathway: propanoate degradation (organic acid metabolism) in Bifidobacterium minimum.
